Organism: Paraprevotella xylaniphila YIT 11841, genome GCF_900683745.1 (Bacteroidota); 4 of 4 orthologous groups of one pathway present.

- SerA, Phosphoglycerate dehydrogenase (COG0111; EC 1.1.1.95): E0E47_RS03630 (WP_008629069.1, 306 aa), E0E47_RS10965 (WP_172604693.1, 348 aa)
- SerC, Phosphoserine aminotransferase (COG1932; EC 2.6.1.52): E0E47_RS03635 (WP_130892918.1, 355 aa)
- SerB, Phosphoserine phosphatase (COG0560; EC 3.1.3.3): E0E47_RS03730 (WP_118147835.1, 411 aa)
- GlyA, Glycine/serine hydroxymethyltransferase (COG0112; EC 2.1.2.1): E0E47_RS03360 (WP_040603118.1, 426 aa)

Pathway or system: Serine biosynthesis.
